A KEGG organism pathway
Organism: Shewanella mangrovisoli (Prokaryotes > Bacteria > other Gammaproteobacteria > Shewanella)
Genes are placed on KEGG's reference pathway by orthology. The organism may not use every step.

[Reaction sequence 1 (genes listed for only part of it)]
Step 1: Palmitoyl-CoA => trans-Hexadec-2-enoyl-CoA. Palmitoyl-CoA + FAD <=> trans-Hexadec-2-enoyl-CoA + FADH2 (R01279, EC 1.3.99.-). Catalysed by acyl-CoA dehydrogenase: K0H60_10815, fadE (K0H60_11590).
Step 2: trans-Hexadec-2-enoyl-CoA <=> (S)-3-Hydroxyhexadecanoyl-CoA. (S)-3-Hydroxyhexadecanoyl-CoA <=> trans-Hexadec-2-enoyl-CoA + H2O (R04738, EC 4.2.1.17). Catalysed by 3-hydroxyacyl-CoA dehydrogenase / enoyl-CoA hydratase / 3-hydroxybutyryl-CoA epimerase: fadJ (K0H60_07625); 3-hydroxyacyl-CoA dehydrogenase / enoyl-CoA hydratase / 3-hydroxybutyryl-CoA epimerase / enoyl-CoA isomerase: fadB (K0H60_00320).
Step 3: (S)-3-Hydroxyhexadecanoyl-CoA <=> 3-Oxopalmitoyl-CoA. (S)-3-Hydroxyhexadecanoyl-CoA + NAD+ <=> 3-Oxopalmitoyl-CoA + NADH + H+ (R04737, EC 1.1.1.35). Catalysed by 3-hydroxyacyl-CoA dehydrogenase / enoyl-CoA hydratase / 3-hydroxybutyryl-CoA epimerase: fadJ; 3-hydroxyacyl-CoA dehydrogenase / enoyl-CoA hydratase / 3-hydroxybutyryl-CoA epimerase / enoyl-CoA isomerase: fadB.
Step 4: 3-Oxopalmitoyl-CoA <=> Tetradecanoyl-CoA + Acetyl-CoA. Tetradecanoyl-CoA + Acetyl-CoA <=> CoA + 3-Oxopalmitoyl-CoA (R03991, EC 2.3.1.16). Catalysed by acetyl-CoA acyltransferase: fadA (K0H60_00315), fadI (K0H60_07620).
Step 5: Tetradecanoyl-CoA => trans-Tetradec-2-enoyl-CoA. Tetradecanoyl-CoA + FAD <=> trans-Tetradec-2-enoyl-CoA + FADH2 (R03990, EC 1.3.99.-). Catalysed by acyl-CoA dehydrogenase: K0H60_10815, fadE.
Step 6: trans-Tetradec-2-enoyl-CoA <=> (S)-3-Hydroxytetradecanoyl-CoA. (S)-3-Hydroxytetradecanoyl-CoA <=> trans-Tetradec-2-enoyl-CoA + H2O (R04740, EC 4.2.1.17). Catalysed by 3-hydroxyacyl-CoA dehydrogenase / enoyl-CoA hydratase / 3-hydroxybutyryl-CoA epimerase: fadJ; 3-hydroxyacyl-CoA dehydrogenase / enoyl-CoA hydratase / 3-hydroxybutyryl-CoA epimerase / enoyl-CoA isomerase: fadB.
Step 7: (S)-3-Hydroxytetradecanoyl-CoA <=> 3-Oxotetradecanoyl-CoA. (S)-3-Hydroxytetradecanoyl-CoA + NAD+ <=> 3-Oxotetradecanoyl-CoA + NADH (R04739, EC 1.1.1.35). Catalysed by 3-hydroxyacyl-CoA dehydrogenase / enoyl-CoA hydratase / 3-hydroxybutyryl-CoA epimerase: fadJ; 3-hydroxyacyl-CoA dehydrogenase / enoyl-CoA hydratase / 3-hydroxybutyryl-CoA epimerase / enoyl-CoA isomerase: fadB.
Step 8: 3-Oxotetradecanoyl-CoA <=> Lauroyl-CoA + Acetyl-CoA. Lauroyl-CoA + Acetyl-CoA <=> CoA + 3-Oxotetradecanoyl-CoA (R03858, EC 2.3.1.16). Catalysed by acetyl-CoA acyltransferase: fadA, fadI.
Step 9: Lauroyl-CoA => 2-trans-Dodecenoyl-CoA. Lauroyl-CoA + FAD <=> 2-trans-Dodecenoyl-CoA + FADH2 (R03857, EC 1.3.99.-). Catalysed by acyl-CoA dehydrogenase: K0H60_10815, fadE.
Step 10: 2-trans-Dodecenoyl-CoA <=> (S)-3-Hydroxydodecanoyl-CoA. (S)-3-Hydroxydodecanoyl-CoA <=> 2-trans-Dodecenoyl-CoA + H2O (R04170, EC 4.2.1.17). Catalysed by 3-hydroxyacyl-CoA dehydrogenase / enoyl-CoA hydratase / 3-hydroxybutyryl-CoA epimerase: fadJ; 3-hydroxyacyl-CoA dehydrogenase / enoyl-CoA hydratase / 3-hydroxybutyryl-CoA epimerase / enoyl-CoA isomerase: fadB.
Step 11: (S)-3-Hydroxydodecanoyl-CoA <=> 3-Oxododecanoyl-CoA. (S)-3-Hydroxydodecanoyl-CoA + NAD+ <=> 3-Oxododecanoyl-CoA + NADH + H+ (R04741, EC 1.1.1.35). Catalysed by 3-hydroxyacyl-CoA dehydrogenase / enoyl-CoA hydratase / 3-hydroxybutyryl-CoA epimerase: fadJ; 3-hydroxyacyl-CoA dehydrogenase / enoyl-CoA hydratase / 3-hydroxybutyryl-CoA epimerase / enoyl-CoA isomerase: fadB.
Step 12: 3-Oxododecanoyl-CoA <=> Decanoyl-CoA + Acetyl-CoA. Decanoyl-CoA + Acetyl-CoA <=> CoA + 3-Oxododecanoyl-CoA (R04742, EC 2.3.1.16). Catalysed by acetyl-CoA acyltransferase: fadA, fadI.
Step 13: Decanoyl-CoA => trans-Dec-2-enoyl-CoA. Decanoyl-CoA + FAD <=> trans-Dec-2-enoyl-CoA + FADH2 (R04754, EC 1.3.99.-). Catalysed by acyl-CoA dehydrogenase: K0H60_10815, fadE.
Step 14: trans-Dec-2-enoyl-CoA <=> (S)-Hydroxydecanoyl-CoA. (S)-Hydroxydecanoyl-CoA <=> trans-Dec-2-enoyl-CoA + H2O (R04744, EC 4.2.1.17). Catalysed by 3-hydroxyacyl-CoA dehydrogenase / enoyl-CoA hydratase / 3-hydroxybutyryl-CoA epimerase: fadJ; 3-hydroxyacyl-CoA dehydrogenase / enoyl-CoA hydratase / 3-hydroxybutyryl-CoA epimerase / enoyl-CoA isomerase: fadB.
Step 15: (S)-Hydroxydecanoyl-CoA <=> 3-Oxodecanoyl-CoA. Reaction R04743. No gene is listed for this step.
Step 16: 3-Oxodecanoyl-CoA <=> Octanoyl-CoA + Acetyl-CoA. Octanoyl-CoA + Acetyl-CoA <=> CoA + 3-Oxodecanoyl-CoA (R03778, EC 2.3.1.16). Catalysed by acetyl-CoA acyltransferase: fadA, fadI.
Step 17: Octanoyl-CoA => trans-Oct-2-enoyl-CoA. Octanoyl-CoA + FAD <=> trans-Oct-2-enoyl-CoA + FADH2 (R03777, EC 1.3.99.-). Catalysed by acyl-CoA dehydrogenase: K0H60_10815, fadE.
Step 18: trans-Oct-2-enoyl-CoA <=> (S)-3-Hydroxyoctanoyl-CoA. (S)-3-Hydroxyoctanoyl-CoA <=> trans-Oct-2-enoyl-CoA + H2O (R04746, EC 4.2.1.17). Catalysed by 3-hydroxyacyl-CoA dehydrogenase / enoyl-CoA hydratase / 3-hydroxybutyryl-CoA epimerase: fadJ; 3-hydroxyacyl-CoA dehydrogenase / enoyl-CoA hydratase / 3-hydroxybutyryl-CoA epimerase / enoyl-CoA isomerase: fadB.
Step 19: (S)-3-Hydroxyoctanoyl-CoA <=> 3-Oxooctanoyl-CoA. (S)-3-Hydroxyoctanoyl-CoA + NAD+ <=> 3-Oxooctanoyl-CoA + NADH + H+ (R04745, EC 1.1.1.35). Catalysed by 3-hydroxyacyl-CoA dehydrogenase / enoyl-CoA hydratase / 3-hydroxybutyryl-CoA epimerase: fadJ; 3-hydroxyacyl-CoA dehydrogenase / enoyl-CoA hydratase / 3-hydroxybutyryl-CoA epimerase / enoyl-CoA isomerase: fadB.
Step 20: 3-Oxooctanoyl-CoA <=> Hexanoyl-CoA + Acetyl-CoA. Hexanoyl-CoA + Acetyl-CoA <=> CoA + 3-Oxooctanoyl-CoA (R04747, EC 2.3.1.16). Catalysed by acetyl-CoA acyltransferase: fadA, fadI.
Step 21: Hexanoyl-CoA => trans-Hex-2-enoyl-CoA. Hexanoyl-CoA + FAD <=> trans-Hex-2-enoyl-CoA + FADH2 (R04751, EC 1.3.99.-). Catalysed by acyl-CoA dehydrogenase: K0H60_10815, fadE.
Step 22: trans-Hex-2-enoyl-CoA <=> (S)-Hydroxyhexanoyl-CoA. (S)-Hydroxyhexanoyl-CoA <=> trans-Hex-2-enoyl-CoA + H2O (R04749, EC 4.2.1.17). Catalysed by 3-hydroxyacyl-CoA dehydrogenase / enoyl-CoA hydratase / 3-hydroxybutyryl-CoA epimerase: fadJ; 3-hydroxyacyl-CoA dehydrogenase / enoyl-CoA hydratase / 3-hydroxybutyryl-CoA epimerase / enoyl-CoA isomerase: fadB.
Step 23: (S)-Hydroxyhexanoyl-CoA <=> 3-Oxohexanoyl-CoA. (S)-Hydroxyhexanoyl-CoA + NAD+ <=> 3-Oxohexanoyl-CoA + NADH + H+ (R04748, EC 1.1.1.35). Catalysed by 3-hydroxyacyl-CoA dehydrogenase / enoyl-CoA hydratase / 3-hydroxybutyryl-CoA epimerase: fadJ; 3-hydroxyacyl-CoA dehydrogenase / enoyl-CoA hydratase / 3-hydroxybutyryl-CoA epimerase / enoyl-CoA isomerase: fadB.
Step 24: 3-Oxohexanoyl-CoA <=> Butanoyl-CoA + Acetyl-CoA. Acetyl-CoA + Butanoyl-CoA <=> CoA + 3-Oxohexanoyl-CoA (R01177, EC 2.3.1.16, 2.3.1.9). Catalysed by acetyl-CoA C-acetyltransferase: K0H60_13960; acetyl-CoA acyltransferase: fadA, fadI.
Step 25: Butanoyl-CoA => Crotonoyl-CoA. Butanoyl-CoA + FAD <=> FADH2 + Crotonoyl-CoA (R01175, EC 1.3.99.-). Catalysed by acyl-CoA dehydrogenase: K0H60_10815, fadE.
Step 26: Crotonoyl-CoA <=> (S)-3-Hydroxybutanoyl-CoA. (S)-3-Hydroxybutanoyl-CoA <=> Crotonoyl-CoA + H2O (R03026, EC 4.2.1.17). Catalysed by 3-hydroxyacyl-CoA dehydrogenase / enoyl-CoA hydratase / 3-hydroxybutyryl-CoA epimerase: fadJ; 3-hydroxyacyl-CoA dehydrogenase / enoyl-CoA hydratase / 3-hydroxybutyryl-CoA epimerase / enoyl-CoA isomerase: fadB.
Step 27: (S)-3-Hydroxybutanoyl-CoA <=> Acetoacetyl-CoA. (S)-3-Hydroxybutanoyl-CoA + NAD+ <=> Acetoacetyl-CoA + NADH + H+ (R01975, EC 1.1.1.35). Catalysed by 3-hydroxyacyl-CoA dehydrogenase / enoyl-CoA hydratase / 3-hydroxybutyryl-CoA epimerase: fadJ; 3-hydroxyacyl-CoA dehydrogenase / enoyl-CoA hydratase / 3-hydroxybutyryl-CoA epimerase / enoyl-CoA isomerase: fadB.
Step 28: Acetoacetyl-CoA <=> Acetyl-CoA. 2 Acetyl-CoA <=> CoA + Acetoacetyl-CoA (R00238, EC 2.3.1.16, 2.3.1.9). Catalysed by acetyl-CoA C-acetyltransferase: K0H60_13960; acetyl-CoA acyltransferase: fadA, fadI.

[Further reactions]
Hexadecanoic acid <=> Palmitoyl-CoA. ATP + Hexadecanoic acid + CoA <=> AMP + Palmitoyl-CoA + Diphosphate (R01280, EC 6.2.1.3). Catalysed by long-chain-fatty-acid---CoA ligase: K0H60_00610, fadD (K0H60_11715), K0H60_16210, K0H60_19115.
(S)-3-Hydroxybutanoyl-CoA <=> (R)-3-Hydroxybutanoyl-CoA (R03276, EC 5.1.2.3). Catalysed by 3-hydroxyacyl-CoA dehydrogenase / enoyl-CoA hydratase / 3-hydroxybutyryl-CoA epimerase: fadJ; 3-hydroxyacyl-CoA dehydrogenase / enoyl-CoA hydratase / 3-hydroxybutyryl-CoA epimerase / enoyl-CoA isomerase: fadB.
cis,cis-3,6-Dodecadienoyl-CoA <=> trans,cis-Lauro-2,6-dienoyl-CoA (R04756, EC 5.3.3.8). Catalysed by 3-hydroxyacyl-CoA dehydrogenase / enoyl-CoA hydratase / 3-hydroxybutyryl-CoA epimerase / enoyl-CoA isomerase: fadB.
Primary alcohol <=> Aldehyde. Primary alcohol + NAD+ <=> Aldehyde + NADH + H+ (R00623, EC 1.1.1.1). Catalysed by S-(hydroxymethyl)glutathione dehydrogenase / alcohol dehydrogenase: K0H60_09310; acetaldehyde dehydrogenase / alcohol dehydrogenase: adhE (K0H60_09265); alcohol dehydrogenase: yiaY (K0H60_14775).

The pathway described above: Fatty acid degradation - Shewanella mangrovisoli
KEGG pathway smay00071
Class: Metabolism > Lipid metabolism

[Modules complete in this genome]
beta-Oxidation, acyl-CoA synthesis (M00086)
beta-Oxidation (M00087)
